Glycerophospholipid metabolism in Salibacterium halotolerans

Class: Membrane lipid metabolism. Proteins placed by automatic annotation (unreviewed entries).

Member: glycerol-3-phosphate dehydrogenase [NAD(P)(+)] (EC 1.1.1.94); glycerol-3-phosphate dehydrogenase (NAD(+)) (EC 1.1.1.8). Genes: gpsA (SAMN05518683_10526, A0A1I5Q592)
  sn-glycerol 3-phosphate + NAD(+) = dihydroxyacetone phosphate + NADH + H(+) [RHEA:11092]
  sn-glycerol 3-phosphate + NADP(+) = dihydroxyacetone phosphate + NADPH + H(+) [RHEA:11096]
Member: heptaprenylglyceryl phosphate synthase (EC 2.5.1.n9). Genes: pcrB (SAMN05518683_104104, A0A1I5PF76)
  sn-glycerol 1-phosphate + all-trans-heptaprenyl diphosphate = 3-heptaprenyl-sn-glycero-1-phosphate + diphosphate [RHEA:33495]
